Organism: Daucus carota
Source: PlantRegMap
Method: promoter scan with the factor's binding motif, no further support

Genes with the motif in their promoter (194):
DCAR_006012, DCAR_003878, DCAR_031327, DCAR_006743, DCAR_020311, DCAR_004838, DCAR_015564, DCAR_032083, DCAR_007030, DCAR_002545, DCAR_030227, DCAR_000822, DCAR_009859, DCAR_018772, DCAR_013662, DCAR_011443, DCAR_020189, DCAR_020512, DCAR_030459, DCAR_031076, DCAR_021631, DCAR_029160, DCAR_016829, DCAR_012322, DCAR_001728,
DCAR_013873, DCAR_025973, DCAR_021633, DCAR_017203, DCAR_023296, DCAR_025759, DCAR_009766, DCAR_025279, DCAR_018661, DCAR_027159, DCAR_012496, DCAR_027050, DCAR_027073, DCAR_010649, DCAR_021629, DCAR_027994, DCAR_026083, DCAR_024012, DCAR_007123, DCAR_022413, DCAR_008207, DCAR_027419, DCAR_023366, DCAR_009710, DCAR_009950,
DCAR_026980, DCAR_019810, DCAR_002706, DCAR_013411, DCAR_002007, DCAR_015139, DCAR_011683, DCAR_023081, DCAR_031775, DCAR_019916, DCAR_000082, DCAR_006340, DCAR_004630, DCAR_031197, DCAR_017051, DCAR_013633, DCAR_018745, DCAR_024575, DCAR_007292, DCAR_014780, DCAR_026263, DCAR_020342, DCAR_016433, DCAR_005580, DCAR_016845,
DCAR_014887, DCAR_023997, DCAR_014973, DCAR_000143, DCAR_015028, DCAR_007943, DCAR_027218, DCAR_015911, DCAR_017774, DCAR_013927, DCAR_010674, DCAR_015064, DCAR_012543, DCAR_014252, DCAR_018336, DCAR_016795, DCAR_003203, DCAR_024574, DCAR_025858, DCAR_009880, DCAR_023262, DCAR_001807, DCAR_027665, DCAR_026111, DCAR_005072,
DCAR_011274, DCAR_018909, DCAR_002914, DCAR_017719, DCAR_029136, DCAR_009519, DCAR_008620, DCAR_032551, DCAR_025540, DCAR_016896, DCAR_029542, DCAR_009054, DCAR_023725, DCAR_019576, DCAR_002175, DCAR_012100, DCAR_002269, DCAR_025029, DCAR_005736, DCAR_005294, DCAR_009892, DCAR_003197, DCAR_020429, DCAR_000800, DCAR_030861,
DCAR_022410, DCAR_013401, DCAR_024933, DCAR_031961, DCAR_028592, DCAR_014868, DCAR_014668, DCAR_006333, DCAR_022089, DCAR_014781, DCAR_020080, DCAR_009451, DCAR_007744, DCAR_023568, DCAR_011743, DCAR_012511, DCAR_007388, DCAR_019213, DCAR_010502, DCAR_012930, DCAR_010155, DCAR_006768, DCAR_009143, DCAR_020997, DCAR_029333,
DCAR_021541, DCAR_019969, DCAR_006980, DCAR_003296, DCAR_008152, DCAR_018266, DCAR_011135, DCAR_012335, DCAR_008781, DCAR_032037, DCAR_029045, DCAR_014699, DCAR_031586, DCAR_027791, DCAR_031697, DCAR_016955, DCAR_022510, DCAR_018808, DCAR_004992, DCAR_016457, DCAR_010147, DCAR_024592, DCAR_023305, DCAR_012222, DCAR_008286,
DCAR_000426, DCAR_015312, DCAR_003726, DCAR_018277, DCAR_023646, DCAR_019580, DCAR_016895, DCAR_000633, DCAR_016957, DCAR_005981, DCAR_013365, DCAR_012101, DCAR_030189, DCAR_009879, DCAR_029161, DCAR_028555, DCAR_017988, DCAR_019286, DCAR_006882

Regulon: DCAR_012190 targets
